DTTP biosynthesis in Carboxydocella thermautotrophica

Class: Pyrimidine metabolism. Proteins placed by automatic annotation (unreviewed entries).

Member: thymidylate synthase (FAD) (EC 2.1.1.148). Genes: thyX (CFE_2690, A0A2R4N497)
  dUMP + (6R)-5,10-methylene-5,6,7,8-tetrahydrofolate + NADPH + H(+) = dTMP + (6S)-5,6,7,8-tetrahydrofolate + NADP(+) [RHEA:29043]
